"β-carotene biosynthesis"

Organism: Manihot esculenta
Source: CassavaCyc table of unknown date (computationally predicted pathway/genome database)

Steps:
1. all-trans-lycopene => γ-carotene (EC 5.5.1.19; RXN1F-150)
   enzyme: "lycopen β-monocyclase", encoded by Manes.09G008200
2. γ-carotene => β-carotene (EC 5.5.1.19; RXN1F-151)
   no enzyme is linked to this step in the database

Genes (1): Manes.09G008200

Identifier: PWY-5943
Pathway class: C40 Carotenoid Biosynthesis
Part of: superpathway of carotenoid biosynthesis in plants
Evidence in the reference record: computational, experimental
References: PMID 9391170

Summary (from the reference record of this pathway):
General information: Carotenoids with cyclic ends are integral constituents of plants, algae and cyanobacteria photosynthetic reaction centers. Animals, including humans, cannot synthesize carotenoids, although they are an essential source of retinoids and vitamin A. These isoprenoids pigments are lipid-soluble and are involved in a variety of functions including: protection against photooxidative stress through energy-dissipation of excess light absorbed by the antenna pigments; light-harvest for photosynthesis; the prominent lutein, as well as zeaxanthin, are involved in the reduction of cataract and macular degeneration; others are exploited as coloring agents in flowers and fruits to attract pollinators (and in industry as food colorant) and agents of seed dispersal; finally they are precursors for the plant growth hormone abscisic acid and vitamin A (for a succinct review of the applications of carotenoids, see [PMID 15012246]). Carotenoids are C40 isoprenoids which consist of eight isoprene units and can be divided in two major groups: carotene and xanthophylls. Carotenes are linear or cyclized hydrocarbons such as lycopene, α-carotene and β-carotene. Xanthophylls are oxygenated derivatives (epoxy, keto or hydroxyl groups) of carotenes; for example: lutein, zeaxanthin. The carotenoid composition varies from species to species; the concentration and composition of xanthophylls are affected by light intensity and the accumulation of specific carotenoids in fruit and flower chromoplasts is a highly, developmentally regulated process [PMID 12232210, 8485401]. Important carotenoids variations are observed during fruit ripening (for review, see [PMID 10205893]). Higher plant chloroplasts typically accumulate lutein, β-carotene, violaxanthin and neoxanthin in the thylakoid membrane-bound photosystems [PMID 1885603]. β-Carotene is generally found in the reaction center where it plays a critical photoprotective role by quenching triplet chlorophyll and singlet oxygen, and can undergo rapid degradation during photooxidation. Adjacent to the reaction centers, in the core complex proteins, β-carotene and lutein can be found [PMID 1885603, 8444169]. Finally, the surrounding antenna complexes contain xanthophylls (lutein, violaxanthin and neoxanthin) [PMID 1885603, 8444169]. In the chromoplasts of ripening fruits and flower petals, and in the chloroplasts of senescing leaves, the carotenoids are found in membranes or in oil bodies or other structures within the stroma. This pathway: An important branch-point in the biosynthesis of carotenoids lies in the cyclization of the linear, pink all-trans-lycopene into carotenes with all-β-, all-ε- or mixed β and ε rings. The cyclization reactions are catalyzed by lycopene β- or ε-cyclases. These cyclases all share a conserved amino acid sequence signature and bind dinucleotides such as FAD and NADP [PMID 8837512], but otherwise share little resemblance. A single cyclization performed by a lycopene β-cyclase adds a β ring at one end, resulting in γ-carotene. A second cyclization at the other end produces all-trans-β-carotene.
